# GUCA1C
Organism: Homo sapiens
Evidence: text mining, prediction, high-throughput screens or automatic expansion of pathway diagrams; not curated as such by hand
Identifier: O95843
Protein name: Guanylyl cyclase-activating protein 3

Text-mined or predicted regulation:
1. Transcription factors without a cited paper, each regulates transcription of GUCA1C: CTCF, E2F1 [PAZAR, DoRothEA confidence D]